Organism: Chrysolophus pictus. Proteins placed by automatic annotation (unreviewed entries).

Sub-pathway: CDP-diacylglycerol from sn-glycerol 3-phosphate
Step 1 of 3: glycerol-3-phosphate 1-O-acyltransferase (EC 2.3.1.15). Genes: ENSCPIG00010003458.1 (A0A8C3L4Z4)
  sn-glycerol 3-phosphate + an acyl-CoA = a 1-acyl-sn-glycero-3-phosphate + CoA [RHEA:15325]
  sn-glycerol 3-phosphate + hexadecanoyl-CoA = 1-hexadecanoyl-sn-glycero-3-phosphate + CoA [RHEA:35723]
  sn-glycerol 3-phosphate + (9Z)-octadecenoyl-CoA = 1-(9Z-octadecenoyl)-sn-glycero-3-phosphate + CoA [RHEA:37199]
  dodecanoyl-CoA + sn-glycerol 3-phosphate = 1-dodecanoyl-sn-glycerol 3-phosphate + CoA [RHEA:35727]
  (9Z,12Z)-octadecadienoyl-CoA + sn-glycerol 3-phosphate = 1-(9Z,12Z)-octadecadienoyl-sn-glycero-3-phosphate + CoA [RHEA:37203]
  sn-glycerol 3-phosphate + octadecanoyl-CoA = 1-octadecanoyl-sn-glycero-3-phosphate + CoA [RHEA:37195]
  1-acyl-sn-glycero-3-phospho-(1'-sn-glycerol) + an acyl-CoA = a 1,2-diacyl-sn-glycero-3-phospho-(1'-sn-glycerol) + CoA [RHEA:33203]
Step 1 of 3: glycerol-3-phosphate 1-O-acyltransferase (EC 2.3.1.15). Genes: ENSCPIG00010003458.1 (A0A8C3L379)
  sn-glycerol 3-phosphate + an acyl-CoA = a 1-acyl-sn-glycero-3-phosphate + CoA [RHEA:15325]
  sn-glycerol 3-phosphate + hexadecanoyl-CoA = 1-hexadecanoyl-sn-glycero-3-phosphate + CoA [RHEA:35723]
  sn-glycerol 3-phosphate + (9Z)-octadecenoyl-CoA = 1-(9Z-octadecenoyl)-sn-glycero-3-phosphate + CoA [RHEA:37199]
  (9Z,12Z)-octadecadienoyl-CoA + sn-glycerol 3-phosphate = 1-(9Z,12Z)-octadecadienoyl-sn-glycero-3-phosphate + CoA [RHEA:37203]
  dodecanoyl-CoA + sn-glycerol 3-phosphate = 1-dodecanoyl-sn-glycerol 3-phosphate + CoA [RHEA:35727]
  sn-glycerol 3-phosphate + octadecanoyl-CoA = 1-octadecanoyl-sn-glycero-3-phosphate + CoA [RHEA:37195]
  1-acyl-sn-glycero-3-phospho-(1'-sn-glycerol) + an acyl-CoA = a 1,2-diacyl-sn-glycero-3-phospho-(1'-sn-glycerol) + CoA [RHEA:33203]
Step 3 of 3: phosphatidate cytidylyltransferase (EC 2.7.7.41). Genes: ENSCPIG00010008328.1 (A0A8C3LIW2)
  a 1,2-diacyl-sn-glycero-3-phosphate + CTP + H(+) = a CDP-1,2-diacyl-sn-glycerol + diphosphate [RHEA:16229]
Step 3 of 3: phosphatidate cytidylyltransferase (EC 2.7.7.41). Genes: ENSCPIG00010004917.1 (A0A8C3PX78)
  a 1,2-diacyl-sn-glycero-3-phosphate + CTP + H(+) = a CDP-1,2-diacyl-sn-glycerol + diphosphate [RHEA:16229]
  1-octadecanoyl-2-(5Z,8Z,11Z,14Z-eicosatetraenoyl)-sn-glycero-3-phosphate + CTP + H(+) = 1-octadecanoyl-2-(5Z,8Z,11Z,14Z-eicosatetraenoyl)-sn-glycero-3-cytidine-5'-diphosphate + diphosphate [RHEA:45648]
  1-octadecanoyl-2-(9Z,12Z-octadecadienoyl)-sn-glycero-3-phosphate + CTP + H(+) = 1-octadecanoyl-2-(9Z,12Z-octadecadienoyl)-sn-glycero-3-cytidine-5'-diphosphate + diphosphate [RHEA:45660]
  1,2-di-(9Z,12Z-octadecadienoyl)-sn-glycero-3-phosphate + CTP + H(+) = 1,2-di-(9Z,12Z-octadecadienoyl)-sn-glycero-3-cytidine-5'-diphosphate + diphosphate [RHEA:45672]
  1,2-di-(5Z,8Z,11Z,14Z)-eicosatetraenoyl-sn-glycero-3-phosphate + CTP + H(+) = 1,2-di-(5Z,8Z,11Z,14Z-eicosatetraenoyl)-sn-glycero-3-cytidine-5'-diphosphate + diphosphate [RHEA:45656]
  1-octadecanoyl-2-(9Z-octadecenoyl)-sn-glycero-3-phosphate + CTP + H(+) = 1-octadecanoyl-2-(9Z-octadecenoyl)-sn-glycero-3-cytidine-5'-diphosphate + diphosphate [RHEA:45664]
  1,2-di-(9Z-octadecenoyl)-sn-glycero-3-phosphate + CTP + H(+) = 1,2-di-(9Z-octadecenoyl)-sn-glycero-3-cytidine-5'-diphosphate + diphosphate [RHEA:45676]
  1-octadecanoyl-2-(4Z,7Z,10Z,13Z,16Z,19Z-docosahexaenoyl)-sn-glycero-3-phosphate + CTP + H(+) = 1-octadecanoyl-2-(4Z,7Z,10Z,13Z,16Z,19Z-docosahexaenoyl)-sn-glycero-3-cytidine-5'-diphosphate + diphosphate [RHEA:45668]
  1-hexadecanoyl-2-(5Z,8Z,11Z,14Z-eicosatetraenoyl)-sn-glycero-3-phosphate + CTP + H(+) = 1-hexadecanoyl-2-(5Z,8Z,11Z,14Z-eicosatetraenoyl)-sn-glycero-3-cytidine-5'-diphosphate + diphosphate [RHEA:45652]
Step 3 of 3: phosphatidate cytidylyltransferase (EC 2.7.7.41). Genes: ENSCPIG00010011368.1 (A0A8C3LX11)
  a 1,2-diacyl-sn-glycero-3-phosphate + CTP + H(+) = a CDP-1,2-diacyl-sn-glycerol + diphosphate [RHEA:16229]
  1-octadecanoyl-2-(5Z,8Z,11Z,14Z-eicosatetraenoyl)-sn-glycero-3-phosphate + CTP + H(+) = 1-octadecanoyl-2-(5Z,8Z,11Z,14Z-eicosatetraenoyl)-sn-glycero-3-cytidine-5'-diphosphate + diphosphate [RHEA:45648]
  1-octadecanoyl-2-(4Z,7Z,10Z,13Z,16Z,19Z-docosahexaenoyl)-sn-glycero-3-phosphate + CTP + H(+) = 1-octadecanoyl-2-(4Z,7Z,10Z,13Z,16Z,19Z-docosahexaenoyl)-sn-glycero-3-cytidine-5'-diphosphate + diphosphate [RHEA:45668]
  1,2-di-(9Z-octadecenoyl)-sn-glycero-3-phosphate + CTP + H(+) = 1,2-di-(9Z-octadecenoyl)-sn-glycero-3-cytidine-5'-diphosphate + diphosphate [RHEA:45676]
  1,2-di-(5Z,8Z,11Z,14Z)-eicosatetraenoyl-sn-glycero-3-phosphate + CTP + H(+) = 1,2-di-(5Z,8Z,11Z,14Z-eicosatetraenoyl)-sn-glycero-3-cytidine-5'-diphosphate + diphosphate [RHEA:45656]
  1-octadecanoyl-2-(9Z,12Z-octadecadienoyl)-sn-glycero-3-phosphate + CTP + H(+) = 1-octadecanoyl-2-(9Z,12Z-octadecadienoyl)-sn-glycero-3-cytidine-5'-diphosphate + diphosphate [RHEA:45660]
  1-hexadecanoyl-2-(5Z,8Z,11Z,14Z-eicosatetraenoyl)-sn-glycero-3-phosphate + CTP + H(+) = 1-hexadecanoyl-2-(5Z,8Z,11Z,14Z-eicosatetraenoyl)-sn-glycero-3-cytidine-5'-diphosphate + diphosphate [RHEA:45652]
  1,2-di-(9Z,12Z-octadecadienoyl)-sn-glycero-3-phosphate + CTP + H(+) = 1,2-di-(9Z,12Z-octadecadienoyl)-sn-glycero-3-cytidine-5'-diphosphate + diphosphate [RHEA:45672]
  1-octadecanoyl-2-(9Z-octadecenoyl)-sn-glycero-3-phosphate + CTP + H(+) = 1-octadecanoyl-2-(9Z-octadecenoyl)-sn-glycero-3-cytidine-5'-diphosphate + diphosphate [RHEA:45664]
Step 3 of 3: phosphatidate cytidylyltransferase (EC 2.7.7.41). Genes: ENSCPIG00010004917.1 (A0A8C3L7K8)
  a 1,2-diacyl-sn-glycero-3-phosphate + CTP + H(+) = a CDP-1,2-diacyl-sn-glycerol + diphosphate [RHEA:16229]
  1-hexadecanoyl-2-(5Z,8Z,11Z,14Z-eicosatetraenoyl)-sn-glycero-3-phosphate + CTP + H(+) = 1-hexadecanoyl-2-(5Z,8Z,11Z,14Z-eicosatetraenoyl)-sn-glycero-3-cytidine-5'-diphosphate + diphosphate [RHEA:45652]
  1,2-di-(5Z,8Z,11Z,14Z)-eicosatetraenoyl-sn-glycero-3-phosphate + CTP + H(+) = 1,2-di-(5Z,8Z,11Z,14Z-eicosatetraenoyl)-sn-glycero-3-cytidine-5'-diphosphate + diphosphate [RHEA:45656]
  1-octadecanoyl-2-(5Z,8Z,11Z,14Z-eicosatetraenoyl)-sn-glycero-3-phosphate + CTP + H(+) = 1-octadecanoyl-2-(5Z,8Z,11Z,14Z-eicosatetraenoyl)-sn-glycero-3-cytidine-5'-diphosphate + diphosphate [RHEA:45648]
  1-octadecanoyl-2-(9Z,12Z-octadecadienoyl)-sn-glycero-3-phosphate + CTP + H(+) = 1-octadecanoyl-2-(9Z,12Z-octadecadienoyl)-sn-glycero-3-cytidine-5'-diphosphate + diphosphate [RHEA:45660]
  1-octadecanoyl-2-(4Z,7Z,10Z,13Z,16Z,19Z-docosahexaenoyl)-sn-glycero-3-phosphate + CTP + H(+) = 1-octadecanoyl-2-(4Z,7Z,10Z,13Z,16Z,19Z-docosahexaenoyl)-sn-glycero-3-cytidine-5'-diphosphate + diphosphate [RHEA:45668]
  1-octadecanoyl-2-(9Z-octadecenoyl)-sn-glycero-3-phosphate + CTP + H(+) = 1-octadecanoyl-2-(9Z-octadecenoyl)-sn-glycero-3-cytidine-5'-diphosphate + diphosphate [RHEA:45664]
  1,2-di-(9Z,12Z-octadecadienoyl)-sn-glycero-3-phosphate + CTP + H(+) = 1,2-di-(9Z,12Z-octadecadienoyl)-sn-glycero-3-cytidine-5'-diphosphate + diphosphate [RHEA:45672]
  1,2-di-(9Z-octadecenoyl)-sn-glycero-3-phosphate + CTP + H(+) = 1,2-di-(9Z-octadecenoyl)-sn-glycero-3-cytidine-5'-diphosphate + diphosphate [RHEA:45676]
Step 3 of 3: phosphatidate cytidylyltransferase (EC 2.7.7.41). Genes: ENSCPIG00010011368.1 (A0A8C3LRT5)
  a 1,2-diacyl-sn-glycero-3-phosphate + CTP + H(+) = a CDP-1,2-diacyl-sn-glycerol + diphosphate [RHEA:16229]
  1-hexadecanoyl-2-(5Z,8Z,11Z,14Z-eicosatetraenoyl)-sn-glycero-3-phosphate + CTP + H(+) = 1-hexadecanoyl-2-(5Z,8Z,11Z,14Z-eicosatetraenoyl)-sn-glycero-3-cytidine-5'-diphosphate + diphosphate [RHEA:45652]
  1,2-di-(5Z,8Z,11Z,14Z)-eicosatetraenoyl-sn-glycero-3-phosphate + CTP + H(+) = 1,2-di-(5Z,8Z,11Z,14Z-eicosatetraenoyl)-sn-glycero-3-cytidine-5'-diphosphate + diphosphate [RHEA:45656]
  1-octadecanoyl-2-(9Z-octadecenoyl)-sn-glycero-3-phosphate + CTP + H(+) = 1-octadecanoyl-2-(9Z-octadecenoyl)-sn-glycero-3-cytidine-5'-diphosphate + diphosphate [RHEA:45664]
  1,2-di-(9Z-octadecenoyl)-sn-glycero-3-phosphate + CTP + H(+) = 1,2-di-(9Z-octadecenoyl)-sn-glycero-3-cytidine-5'-diphosphate + diphosphate [RHEA:45676]
  1,2-di-(9Z,12Z-octadecadienoyl)-sn-glycero-3-phosphate + CTP + H(+) = 1,2-di-(9Z,12Z-octadecadienoyl)-sn-glycero-3-cytidine-5'-diphosphate + diphosphate [RHEA:45672]
  1-octadecanoyl-2-(4Z,7Z,10Z,13Z,16Z,19Z-docosahexaenoyl)-sn-glycero-3-phosphate + CTP + H(+) = 1-octadecanoyl-2-(4Z,7Z,10Z,13Z,16Z,19Z-docosahexaenoyl)-sn-glycero-3-cytidine-5'-diphosphate + diphosphate [RHEA:45668]
  1-octadecanoyl-2-(5Z,8Z,11Z,14Z-eicosatetraenoyl)-sn-glycero-3-phosphate + CTP + H(+) = 1-octadecanoyl-2-(5Z,8Z,11Z,14Z-eicosatetraenoyl)-sn-glycero-3-cytidine-5'-diphosphate + diphosphate [RHEA:45648]
  1-octadecanoyl-2-(9Z,12Z-octadecadienoyl)-sn-glycero-3-phosphate + CTP + H(+) = 1-octadecanoyl-2-(9Z,12Z-octadecadienoyl)-sn-glycero-3-cytidine-5'-diphosphate + diphosphate [RHEA:45660]
Step 3 of 3: phosphatidate cytidylyltransferase (EC 2.7.7.41). Genes: ENSCPIG00010011368.1 (A0A8C3LUB6)
  a 1,2-diacyl-sn-glycero-3-phosphate + CTP + H(+) = a CDP-1,2-diacyl-sn-glycerol + diphosphate [RHEA:16229]
  1-hexadecanoyl-2-(5Z,8Z,11Z,14Z-eicosatetraenoyl)-sn-glycero-3-phosphate + CTP + H(+) = 1-hexadecanoyl-2-(5Z,8Z,11Z,14Z-eicosatetraenoyl)-sn-glycero-3-cytidine-5'-diphosphate + diphosphate [RHEA:45652]
  1-octadecanoyl-2-(4Z,7Z,10Z,13Z,16Z,19Z-docosahexaenoyl)-sn-glycero-3-phosphate + CTP + H(+) = 1-octadecanoyl-2-(4Z,7Z,10Z,13Z,16Z,19Z-docosahexaenoyl)-sn-glycero-3-cytidine-5'-diphosphate + diphosphate [RHEA:45668]
  1-octadecanoyl-2-(9Z-octadecenoyl)-sn-glycero-3-phosphate + CTP + H(+) = 1-octadecanoyl-2-(9Z-octadecenoyl)-sn-glycero-3-cytidine-5'-diphosphate + diphosphate [RHEA:45664]
  1,2-di-(9Z-octadecenoyl)-sn-glycero-3-phosphate + CTP + H(+) = 1,2-di-(9Z-octadecenoyl)-sn-glycero-3-cytidine-5'-diphosphate + diphosphate [RHEA:45676]
  1-octadecanoyl-2-(9Z,12Z-octadecadienoyl)-sn-glycero-3-phosphate + CTP + H(+) = 1-octadecanoyl-2-(9Z,12Z-octadecadienoyl)-sn-glycero-3-cytidine-5'-diphosphate + diphosphate [RHEA:45660]
  1-octadecanoyl-2-(5Z,8Z,11Z,14Z-eicosatetraenoyl)-sn-glycero-3-phosphate + CTP + H(+) = 1-octadecanoyl-2-(5Z,8Z,11Z,14Z-eicosatetraenoyl)-sn-glycero-3-cytidine-5'-diphosphate + diphosphate [RHEA:45648]
  1,2-di-(5Z,8Z,11Z,14Z)-eicosatetraenoyl-sn-glycero-3-phosphate + CTP + H(+) = 1,2-di-(5Z,8Z,11Z,14Z-eicosatetraenoyl)-sn-glycero-3-cytidine-5'-diphosphate + diphosphate [RHEA:45656]
  1,2-di-(9Z,12Z-octadecadienoyl)-sn-glycero-3-phosphate + CTP + H(+) = 1,2-di-(9Z,12Z-octadecadienoyl)-sn-glycero-3-cytidine-5'-diphosphate + diphosphate [RHEA:45672]
Step 3 of 3: phosphatidate cytidylyltransferase (EC 2.7.7.41). Genes: ENSCPIG00010004917.1 (A0A8C3L7Q6)
  a 1,2-diacyl-sn-glycero-3-phosphate + CTP + H(+) = a CDP-1,2-diacyl-sn-glycerol + diphosphate [RHEA:16229]
  1-hexadecanoyl-2-(5Z,8Z,11Z,14Z-eicosatetraenoyl)-sn-glycero-3-phosphate + CTP + H(+) = 1-hexadecanoyl-2-(5Z,8Z,11Z,14Z-eicosatetraenoyl)-sn-glycero-3-cytidine-5'-diphosphate + diphosphate [RHEA:45652]
  1-octadecanoyl-2-(4Z,7Z,10Z,13Z,16Z,19Z-docosahexaenoyl)-sn-glycero-3-phosphate + CTP + H(+) = 1-octadecanoyl-2-(4Z,7Z,10Z,13Z,16Z,19Z-docosahexaenoyl)-sn-glycero-3-cytidine-5'-diphosphate + diphosphate [RHEA:45668]
  1-octadecanoyl-2-(9Z-octadecenoyl)-sn-glycero-3-phosphate + CTP + H(+) = 1-octadecanoyl-2-(9Z-octadecenoyl)-sn-glycero-3-cytidine-5'-diphosphate + diphosphate [RHEA:45664]
  1,2-di-(9Z-octadecenoyl)-sn-glycero-3-phosphate + CTP + H(+) = 1,2-di-(9Z-octadecenoyl)-sn-glycero-3-cytidine-5'-diphosphate + diphosphate [RHEA:45676]
  1,2-di-(9Z,12Z-octadecadienoyl)-sn-glycero-3-phosphate + CTP + H(+) = 1,2-di-(9Z,12Z-octadecadienoyl)-sn-glycero-3-cytidine-5'-diphosphate + diphosphate [RHEA:45672]
  1-octadecanoyl-2-(9Z,12Z-octadecadienoyl)-sn-glycero-3-phosphate + CTP + H(+) = 1-octadecanoyl-2-(9Z,12Z-octadecadienoyl)-sn-glycero-3-cytidine-5'-diphosphate + diphosphate [RHEA:45660]
  1-octadecanoyl-2-(5Z,8Z,11Z,14Z-eicosatetraenoyl)-sn-glycero-3-phosphate + CTP + H(+) = 1-octadecanoyl-2-(5Z,8Z,11Z,14Z-eicosatetraenoyl)-sn-glycero-3-cytidine-5'-diphosphate + diphosphate [RHEA:45648]
  1,2-di-(5Z,8Z,11Z,14Z)-eicosatetraenoyl-sn-glycero-3-phosphate + CTP + H(+) = 1,2-di-(5Z,8Z,11Z,14Z-eicosatetraenoyl)-sn-glycero-3-cytidine-5'-diphosphate + diphosphate [RHEA:45656]
Step 3 of 3: phosphatidate cytidylyltransferase (EC 2.7.7.41). Genes: ENSCPIG00010004917.1 (A0A8C3LC17)
  a 1,2-diacyl-sn-glycero-3-phosphate + CTP + H(+) = a CDP-1,2-diacyl-sn-glycerol + diphosphate [RHEA:16229]
  1,2-di-(5Z,8Z,11Z,14Z)-eicosatetraenoyl-sn-glycero-3-phosphate + CTP + H(+) = 1,2-di-(5Z,8Z,11Z,14Z-eicosatetraenoyl)-sn-glycero-3-cytidine-5'-diphosphate + diphosphate [RHEA:45656]
  1-octadecanoyl-2-(5Z,8Z,11Z,14Z-eicosatetraenoyl)-sn-glycero-3-phosphate + CTP + H(+) = 1-octadecanoyl-2-(5Z,8Z,11Z,14Z-eicosatetraenoyl)-sn-glycero-3-cytidine-5'-diphosphate + diphosphate [RHEA:45648]
  1-octadecanoyl-2-(9Z-octadecenoyl)-sn-glycero-3-phosphate + CTP + H(+) = 1-octadecanoyl-2-(9Z-octadecenoyl)-sn-glycero-3-cytidine-5'-diphosphate + diphosphate [RHEA:45664]
  1-hexadecanoyl-2-(5Z,8Z,11Z,14Z-eicosatetraenoyl)-sn-glycero-3-phosphate + CTP + H(+) = 1-hexadecanoyl-2-(5Z,8Z,11Z,14Z-eicosatetraenoyl)-sn-glycero-3-cytidine-5'-diphosphate + diphosphate [RHEA:45652]
  1,2-di-(9Z,12Z-octadecadienoyl)-sn-glycero-3-phosphate + CTP + H(+) = 1,2-di-(9Z,12Z-octadecadienoyl)-sn-glycero-3-cytidine-5'-diphosphate + diphosphate [RHEA:45672]
  1,2-di-(9Z-octadecenoyl)-sn-glycero-3-phosphate + CTP + H(+) = 1,2-di-(9Z-octadecenoyl)-sn-glycero-3-cytidine-5'-diphosphate + diphosphate [RHEA:45676]
  1-octadecanoyl-2-(9Z,12Z-octadecadienoyl)-sn-glycero-3-phosphate + CTP + H(+) = 1-octadecanoyl-2-(9Z,12Z-octadecadienoyl)-sn-glycero-3-cytidine-5'-diphosphate + diphosphate [RHEA:45660]
  1-octadecanoyl-2-(4Z,7Z,10Z,13Z,16Z,19Z-docosahexaenoyl)-sn-glycero-3-phosphate + CTP + H(+) = 1-octadecanoyl-2-(4Z,7Z,10Z,13Z,16Z,19Z-docosahexaenoyl)-sn-glycero-3-cytidine-5'-diphosphate + diphosphate [RHEA:45668]
Step 3 of 3: phosphatidate cytidylyltransferase (EC 2.7.7.41). Genes: ENSCPIG00010011368.1 (A0A8C3LRP0)
  a 1,2-diacyl-sn-glycero-3-phosphate + CTP + H(+) = a CDP-1,2-diacyl-sn-glycerol + diphosphate [RHEA:16229]
  1,2-di-(5Z,8Z,11Z,14Z)-eicosatetraenoyl-sn-glycero-3-phosphate + CTP + H(+) = 1,2-di-(5Z,8Z,11Z,14Z-eicosatetraenoyl)-sn-glycero-3-cytidine-5'-diphosphate + diphosphate [RHEA:45656]
  1-octadecanoyl-2-(9Z,12Z-octadecadienoyl)-sn-glycero-3-phosphate + CTP + H(+) = 1-octadecanoyl-2-(9Z,12Z-octadecadienoyl)-sn-glycero-3-cytidine-5'-diphosphate + diphosphate [RHEA:45660]
  1-octadecanoyl-2-(5Z,8Z,11Z,14Z-eicosatetraenoyl)-sn-glycero-3-phosphate + CTP + H(+) = 1-octadecanoyl-2-(5Z,8Z,11Z,14Z-eicosatetraenoyl)-sn-glycero-3-cytidine-5'-diphosphate + diphosphate [RHEA:45648]
  1,2-di-(9Z,12Z-octadecadienoyl)-sn-glycero-3-phosphate + CTP + H(+) = 1,2-di-(9Z,12Z-octadecadienoyl)-sn-glycero-3-cytidine-5'-diphosphate + diphosphate [RHEA:45672]
  1-octadecanoyl-2-(9Z-octadecenoyl)-sn-glycero-3-phosphate + CTP + H(+) = 1-octadecanoyl-2-(9Z-octadecenoyl)-sn-glycero-3-cytidine-5'-diphosphate + diphosphate [RHEA:45664]
  1,2-di-(9Z-octadecenoyl)-sn-glycero-3-phosphate + CTP + H(+) = 1,2-di-(9Z-octadecenoyl)-sn-glycero-3-cytidine-5'-diphosphate + diphosphate [RHEA:45676]
  1-octadecanoyl-2-(4Z,7Z,10Z,13Z,16Z,19Z-docosahexaenoyl)-sn-glycero-3-phosphate + CTP + H(+) = 1-octadecanoyl-2-(4Z,7Z,10Z,13Z,16Z,19Z-docosahexaenoyl)-sn-glycero-3-cytidine-5'-diphosphate + diphosphate [RHEA:45668]
  1-hexadecanoyl-2-(5Z,8Z,11Z,14Z-eicosatetraenoyl)-sn-glycero-3-phosphate + CTP + H(+) = 1-hexadecanoyl-2-(5Z,8Z,11Z,14Z-eicosatetraenoyl)-sn-glycero-3-cytidine-5'-diphosphate + diphosphate [RHEA:45652]
Step 3 of 3: phosphatidate cytidylyltransferase (EC 2.7.7.41). Genes: ENSCPIG00010011368.1 (A0A8C3Q116)
  a 1,2-diacyl-sn-glycero-3-phosphate + CTP + H(+) = a CDP-1,2-diacyl-sn-glycerol + diphosphate [RHEA:16229]
  1-octadecanoyl-2-(4Z,7Z,10Z,13Z,16Z,19Z-docosahexaenoyl)-sn-glycero-3-phosphate + CTP + H(+) = 1-octadecanoyl-2-(4Z,7Z,10Z,13Z,16Z,19Z-docosahexaenoyl)-sn-glycero-3-cytidine-5'-diphosphate + diphosphate [RHEA:45668]
  1-hexadecanoyl-2-(5Z,8Z,11Z,14Z-eicosatetraenoyl)-sn-glycero-3-phosphate + CTP + H(+) = 1-hexadecanoyl-2-(5Z,8Z,11Z,14Z-eicosatetraenoyl)-sn-glycero-3-cytidine-5'-diphosphate + diphosphate [RHEA:45652]
  1-octadecanoyl-2-(9Z-octadecenoyl)-sn-glycero-3-phosphate + CTP + H(+) = 1-octadecanoyl-2-(9Z-octadecenoyl)-sn-glycero-3-cytidine-5'-diphosphate + diphosphate [RHEA:45664]
  1,2-di-(9Z-octadecenoyl)-sn-glycero-3-phosphate + CTP + H(+) = 1,2-di-(9Z-octadecenoyl)-sn-glycero-3-cytidine-5'-diphosphate + diphosphate [RHEA:45676]
  1,2-di-(9Z,12Z-octadecadienoyl)-sn-glycero-3-phosphate + CTP + H(+) = 1,2-di-(9Z,12Z-octadecadienoyl)-sn-glycero-3-cytidine-5'-diphosphate + diphosphate [RHEA:45672]
  1,2-di-(5Z,8Z,11Z,14Z)-eicosatetraenoyl-sn-glycero-3-phosphate + CTP + H(+) = 1,2-di-(5Z,8Z,11Z,14Z-eicosatetraenoyl)-sn-glycero-3-cytidine-5'-diphosphate + diphosphate [RHEA:45656]
  1-octadecanoyl-2-(9Z,12Z-octadecadienoyl)-sn-glycero-3-phosphate + CTP + H(+) = 1-octadecanoyl-2-(9Z,12Z-octadecadienoyl)-sn-glycero-3-cytidine-5'-diphosphate + diphosphate [RHEA:45660]
  1-octadecanoyl-2-(5Z,8Z,11Z,14Z-eicosatetraenoyl)-sn-glycero-3-phosphate + CTP + H(+) = 1-octadecanoyl-2-(5Z,8Z,11Z,14Z-eicosatetraenoyl)-sn-glycero-3-cytidine-5'-diphosphate + diphosphate [RHEA:45648]
Step 3 of 3: phosphatidate cytidylyltransferase (EC 2.7.7.41). Genes: ENSCPIG00010004917.1 (A0A8C3L8I4)
  a 1,2-diacyl-sn-glycero-3-phosphate + CTP + H(+) = a CDP-1,2-diacyl-sn-glycerol + diphosphate [RHEA:16229]
  1,2-di-(9Z,12Z-octadecadienoyl)-sn-glycero-3-phosphate + CTP + H(+) = 1,2-di-(9Z,12Z-octadecadienoyl)-sn-glycero-3-cytidine-5'-diphosphate + diphosphate [RHEA:45672]
  1-octadecanoyl-2-(9Z,12Z-octadecadienoyl)-sn-glycero-3-phosphate + CTP + H(+) = 1-octadecanoyl-2-(9Z,12Z-octadecadienoyl)-sn-glycero-3-cytidine-5'-diphosphate + diphosphate [RHEA:45660]
  1-octadecanoyl-2-(9Z-octadecenoyl)-sn-glycero-3-phosphate + CTP + H(+) = 1-octadecanoyl-2-(9Z-octadecenoyl)-sn-glycero-3-cytidine-5'-diphosphate + diphosphate [RHEA:45664]
  1,2-di-(5Z,8Z,11Z,14Z)-eicosatetraenoyl-sn-glycero-3-phosphate + CTP + H(+) = 1,2-di-(5Z,8Z,11Z,14Z-eicosatetraenoyl)-sn-glycero-3-cytidine-5'-diphosphate + diphosphate [RHEA:45656]
  1-hexadecanoyl-2-(5Z,8Z,11Z,14Z-eicosatetraenoyl)-sn-glycero-3-phosphate + CTP + H(+) = 1-hexadecanoyl-2-(5Z,8Z,11Z,14Z-eicosatetraenoyl)-sn-glycero-3-cytidine-5'-diphosphate + diphosphate [RHEA:45652]
  1-octadecanoyl-2-(4Z,7Z,10Z,13Z,16Z,19Z-docosahexaenoyl)-sn-glycero-3-phosphate + CTP + H(+) = 1-octadecanoyl-2-(4Z,7Z,10Z,13Z,16Z,19Z-docosahexaenoyl)-sn-glycero-3-cytidine-5'-diphosphate + diphosphate [RHEA:45668]
  1,2-di-(9Z-octadecenoyl)-sn-glycero-3-phosphate + CTP + H(+) = 1,2-di-(9Z-octadecenoyl)-sn-glycero-3-cytidine-5'-diphosphate + diphosphate [RHEA:45676]
  1-octadecanoyl-2-(5Z,8Z,11Z,14Z-eicosatetraenoyl)-sn-glycero-3-phosphate + CTP + H(+) = 1-octadecanoyl-2-(5Z,8Z,11Z,14Z-eicosatetraenoyl)-sn-glycero-3-cytidine-5'-diphosphate + diphosphate [RHEA:45648]
Step 3 of 3: phosphatidate cytidylyltransferase (EC 2.7.7.41). Genes: ENSCPIG00010004917.1 (A0A8C3LC91)
  a 1,2-diacyl-sn-glycero-3-phosphate + CTP + H(+) = a CDP-1,2-diacyl-sn-glycerol + diphosphate [RHEA:16229]
  1,2-di-(9Z,12Z-octadecadienoyl)-sn-glycero-3-phosphate + CTP + H(+) = 1,2-di-(9Z,12Z-octadecadienoyl)-sn-glycero-3-cytidine-5'-diphosphate + diphosphate [RHEA:45672]
  1-octadecanoyl-2-(9Z-octadecenoyl)-sn-glycero-3-phosphate + CTP + H(+) = 1-octadecanoyl-2-(9Z-octadecenoyl)-sn-glycero-3-cytidine-5'-diphosphate + diphosphate [RHEA:45664]
  1-octadecanoyl-2-(9Z,12Z-octadecadienoyl)-sn-glycero-3-phosphate + CTP + H(+) = 1-octadecanoyl-2-(9Z,12Z-octadecadienoyl)-sn-glycero-3-cytidine-5'-diphosphate + diphosphate [RHEA:45660]
  1-octadecanoyl-2-(5Z,8Z,11Z,14Z-eicosatetraenoyl)-sn-glycero-3-phosphate + CTP + H(+) = 1-octadecanoyl-2-(5Z,8Z,11Z,14Z-eicosatetraenoyl)-sn-glycero-3-cytidine-5'-diphosphate + diphosphate [RHEA:45648]
  1,2-di-(5Z,8Z,11Z,14Z)-eicosatetraenoyl-sn-glycero-3-phosphate + CTP + H(+) = 1,2-di-(5Z,8Z,11Z,14Z-eicosatetraenoyl)-sn-glycero-3-cytidine-5'-diphosphate + diphosphate [RHEA:45656]
  1-octadecanoyl-2-(4Z,7Z,10Z,13Z,16Z,19Z-docosahexaenoyl)-sn-glycero-3-phosphate + CTP + H(+) = 1-octadecanoyl-2-(4Z,7Z,10Z,13Z,16Z,19Z-docosahexaenoyl)-sn-glycero-3-cytidine-5'-diphosphate + diphosphate [RHEA:45668]
  1-hexadecanoyl-2-(5Z,8Z,11Z,14Z-eicosatetraenoyl)-sn-glycero-3-phosphate + CTP + H(+) = 1-hexadecanoyl-2-(5Z,8Z,11Z,14Z-eicosatetraenoyl)-sn-glycero-3-cytidine-5'-diphosphate + diphosphate [RHEA:45652]
  1,2-di-(9Z-octadecenoyl)-sn-glycero-3-phosphate + CTP + H(+) = 1,2-di-(9Z-octadecenoyl)-sn-glycero-3-cytidine-5'-diphosphate + diphosphate [RHEA:45676]

Pathway: CDP-diacylglycerol biosynthesis (phospholipid metabolism) in Chrysolophus pictus.
